Organism: Chelonoidis abingdonii. Proteins placed by automatic annotation (unreviewed entries).

Member: phosphoenolpyruvate carboxykinase (GTP) (EC 4.1.1.32). Genes: PCK1 (A0A8C0H007)
  oxaloacetate + GTP = phosphoenolpyruvate + GDP + CO2 [RHEA:10388]
  L-seryl-[protein] + GTP = O-phospho-L-seryl-[protein] + GDP + H(+) [RHEA:64020]
Member: fructose-bisphosphatase (EC 3.1.3.11). Genes: FBP2 (A0A8C0H746), FBP1 (A0A8C0H8T5)
  beta-D-fructose 1,6-bisphosphate + H2O = beta-D-fructose 6-phosphate + phosphate [RHEA:11064]
Member: glucose-6-phosphatase (EC 3.1.3.9). Genes: G6PC2 (A0A8C0G3S2), ENSCABG00000022773.1 (A0A8C0JDQ3), ENSCABG00000022776.1 (A0A8C0JGG9), ENSCABG00000022775.1 (A0A8C0QSF2)
  D-glucose 6-phosphate + H2O = D-glucose + phosphate [RHEA:16689]
Member: triose-phosphate isomerase (EC 5.3.1.1); methylglyoxal synthase (EC 4.2.3.3). Genes: TPI1 (A0A8C0H3X3)
  D-glyceraldehyde 3-phosphate = dihydroxyacetone phosphate [RHEA:18585]
  dihydroxyacetone phosphate = methylglyoxal + phosphate [RHEA:17937]
Member: pyruvate carboxylase (EC 6.4.1.1). Genes: PC (A0A8C0IZ71)
  hydrogencarbonate + pyruvate + ATP = oxaloacetate + ADP + phosphate + H(+) [RHEA:20844]
Other members. Genes: G6PC3 (A0A8C0GAK5), PCK2 (A0A8C0GCB5)

Pathway: gluconeogenesis (carbohydrate biosynthesis) in Chelonoidis abingdonii.
